One subsystem of Path2Models BMID000000140346, a genome-scale metabolic model of Blochmannia floridanus: 2 reactions and 5 genes.
The model assigns no subsystems; reactions are grouped by the KEGG pathway of their KEGG reaction, so a group may be only a fragment of its pathway. Arrows are two-way because the pipeline did not curate directions.

- beta-D-fructofuranose 6-phosphate(2-) <-> alpha-D-glucose 6-phosphate(2-) in the intracellular. alpha-D-Glucose 6-phosphate ketol-isomerase (EC 5.3.1.9), encoded by Bfl629 or MetaCyc_GHF7_629_MONOMER.
- alpha-D-glucose 6-phosphate(2-) <-> alpha-D-glucose 1-phosphate(2-) in the intracellular. alpha-D-Glucose 1-phosphate 1,6-phosphomutase (EC 5.4.2.10, 5.4.2.2, 5.4.2.5, 5.4.2.6, 5.4.2.8), encoded by Bfl326 or MetaCyc_GHF7_100_MONOMER or MetaCyc_GHF7_326_MONOMER.

Subsystem: Starch and sucrose metabolism